Glycerol fermentation in Rhodotorula diobovata

Class: Polyol metabolism. Proteins placed by automatic annotation (unreviewed entries).

Sub-pathway: glycerone phosphate from glycerol (oxidative route)
Step 2 of 2: glycerone kinase (EC 2.7.1.29); triokinase (EC 2.7.1.28). Genes: DMC30DRAFT_362404 (A0A5C5FYR5)
  dihydroxyacetone + ATP = dihydroxyacetone phosphate + ADP + H(+) [RHEA:15773]
  D-glyceraldehyde + ATP = D-glyceraldehyde 3-phosphate + ADP + H(+) [RHEA:13941]
